Hexose metabolism in Deinococcus marmoris

Class: Carbohydrate metabolism. Proteins placed by automatic annotation (unreviewed entries).

Member: aldose 1-epimerase (EC 5.1.3.3). Genes: BOO71_0007540 (A0A1U7NYA5)
  alpha-D-glucose = beta-D-glucose [RHEA:10264]
